A KEGG organism pathway
Organism: Puccinia triticina (wheat leaf rust) (Eukaryotes > Fungi > Basidiomycetes > Pucciniomycetes)
Genes are placed on KEGG's reference pathway by orthology. The organism may not use every step.

[Reaction sequence 1]
1. Acyl-CoA + Acetyl-CoA => 3-Oxoacyl-CoA. Acyl-CoA + Acetyl-CoA <=> CoA + 3-Oxoacyl-CoA (R00391, EC 2.3.1.16). Catalysed by acetyl-CoA acyltransferase 2: PtA15_2A784.
2. 3-Oxoacyl-CoA <=> (3S)-3-Hydroxyacyl-CoA. (3S)-3-Hydroxyacyl-CoA + NAD+ <=> 3-Oxoacyl-CoA + NADH + H+ (R01778, EC 1.1.1.35). Catalysed by 3-hydroxyacyl-CoA dehydrogenase: PtA15_9A50.
3. (3S)-3-Hydroxyacyl-CoA <=> trans-2,3-Dehydroacyl-CoA. (3S)-3-Hydroxyacyl-CoA <=> trans-2,3-Dehydroacyl-CoA + H2O (R02685, EC 4.2.1.17). Catalysed by enoyl-CoA hydratase: PtA15_7A633.
4. trans-2,3-Dehydroacyl-CoA => Acyl-CoA. Acyl-CoA + NADP+ <=> trans-2,3-Dehydroacyl-CoA + NADPH + H+ (R07162, EC 1.3.1.38). Catalysed by mitochondrial enoyl-[acyl-carrier protein] reductase / trans-2-enoyl-CoA reductase: PtA15_2A735.
5. From the substrate of step 1: Butanoyl-CoA + Acetyl-CoA => 3-Oxohexanoyl-CoA. Acetyl-CoA + Butanoyl-CoA <=> CoA + 3-Oxohexanoyl-CoA (R01177, EC 2.3.1.16). Catalysed by acetyl-CoA acyltransferase 2: PtA15_2A784.
6. 3-Oxohexanoyl-CoA <=> (S)-Hydroxyhexanoyl-CoA. (S)-Hydroxyhexanoyl-CoA + NAD+ <=> 3-Oxohexanoyl-CoA + NADH + H+ (R04748, EC 1.1.1.35). Catalysed by 3-hydroxyacyl-CoA dehydrogenase: PtA15_9A50.
7. (S)-Hydroxyhexanoyl-CoA <=> trans-Hex-2-enoyl-CoA. (S)-Hydroxyhexanoyl-CoA <=> trans-Hex-2-enoyl-CoA + H2O (R04749, EC 4.2.1.17). Catalysed by enoyl-CoA hydratase: PtA15_7A633.
8. trans-Hex-2-enoyl-CoA => Hexanoyl-CoA. trans-Hex-2-enoyl-CoA + NADPH + H+ <=> Hexanoyl-CoA + NADP+ (R06985, EC 1.3.1.38). Catalysed by mitochondrial enoyl-[acyl-carrier protein] reductase / trans-2-enoyl-CoA reductase: PtA15_2A735.
9. Hexanoyl-CoA + Acetyl-CoA => 3-Oxooctanoyl-CoA. Hexanoyl-CoA + Acetyl-CoA <=> CoA + 3-Oxooctanoyl-CoA (R04747, EC 2.3.1.16). Catalysed by acetyl-CoA acyltransferase 2: PtA15_2A784.
10. 3-Oxooctanoyl-CoA <=> (S)-3-Hydroxyoctanoyl-CoA. (S)-3-Hydroxyoctanoyl-CoA + NAD+ <=> 3-Oxooctanoyl-CoA + NADH + H+ (R04745, EC 1.1.1.35). Catalysed by 3-hydroxyacyl-CoA dehydrogenase: PtA15_9A50.
11. (S)-3-Hydroxyoctanoyl-CoA <=> trans-Oct-2-enoyl-CoA. (S)-3-Hydroxyoctanoyl-CoA <=> trans-Oct-2-enoyl-CoA + H2O (R04746, EC 4.2.1.17). Catalysed by enoyl-CoA hydratase: PtA15_7A633.
12. trans-Oct-2-enoyl-CoA => Octanoyl-CoA. Octanoyl-CoA + NADP+ <=> trans-Oct-2-enoyl-CoA + NADPH + H+ (R03776, EC 1.3.1.38). Catalysed by mitochondrial enoyl-[acyl-carrier protein] reductase / trans-2-enoyl-CoA reductase: PtA15_2A735.
13. Octanoyl-CoA + Acetyl-CoA => 3-Oxodecanoyl-CoA. Octanoyl-CoA + Acetyl-CoA <=> CoA + 3-Oxodecanoyl-CoA (R03778, EC 2.3.1.16). Catalysed by acetyl-CoA acyltransferase 2: PtA15_2A784.
14. 3-Oxodecanoyl-CoA <=> (S)-Hydroxydecanoyl-CoA. (S)-Hydroxydecanoyl-CoA + NAD+ <=> 3-Oxodecanoyl-CoA + NADH + H+ (R04743, EC 1.1.1.35). Catalysed by 3-hydroxyacyl-CoA dehydrogenase: PtA15_9A50.
15. (S)-Hydroxydecanoyl-CoA <=> trans-Dec-2-enoyl-CoA. (S)-Hydroxydecanoyl-CoA <=> trans-Dec-2-enoyl-CoA + H2O (R04744, EC 4.2.1.17). Catalysed by enoyl-CoA hydratase: PtA15_7A633.
16. trans-Dec-2-enoyl-CoA => Decanoyl-CoA. Decanoyl-CoA + NADP+ <=> trans-Dec-2-enoyl-CoA + NADPH + H+ (R04753, EC 1.3.1.38). Catalysed by mitochondrial enoyl-[acyl-carrier protein] reductase / trans-2-enoyl-CoA reductase: PtA15_2A735.
17. Decanoyl-CoA + Acetyl-CoA => 3-Oxododecanoyl-CoA. Decanoyl-CoA + Acetyl-CoA <=> CoA + 3-Oxododecanoyl-CoA (R04742, EC 2.3.1.16). Catalysed by acetyl-CoA acyltransferase 2: PtA15_2A784.
18. 3-Oxododecanoyl-CoA <=> (S)-3-Hydroxydodecanoyl-CoA. (S)-3-Hydroxydodecanoyl-CoA + NAD+ <=> 3-Oxododecanoyl-CoA + NADH + H+ (R04741, EC 1.1.1.35). Catalysed by 3-hydroxyacyl-CoA dehydrogenase: PtA15_9A50.
19. (S)-3-Hydroxydodecanoyl-CoA <=> 2-trans-Dodecenoyl-CoA. (S)-3-Hydroxydodecanoyl-CoA <=> 2-trans-Dodecenoyl-CoA + H2O (R04170, EC 4.2.1.17). Catalysed by enoyl-CoA hydratase: PtA15_7A633.
20. 2-trans-Dodecenoyl-CoA => Lauroyl-CoA. Lauroyl-CoA + NADP+ <=> 2-trans-Dodecenoyl-CoA + NADPH + H+ (R03856, EC 1.3.1.38). Catalysed by mitochondrial enoyl-[acyl-carrier protein] reductase / trans-2-enoyl-CoA reductase: PtA15_2A735.
21. Lauroyl-CoA + Acetyl-CoA => 3-Oxotetradecanoyl-CoA. Lauroyl-CoA + Acetyl-CoA <=> CoA + 3-Oxotetradecanoyl-CoA (R03858, EC 2.3.1.16). Catalysed by acetyl-CoA acyltransferase 2: PtA15_2A784.
22. 3-Oxotetradecanoyl-CoA <=> (S)-3-Hydroxytetradecanoyl-CoA. (S)-3-Hydroxytetradecanoyl-CoA + NAD+ <=> 3-Oxotetradecanoyl-CoA + NADH (R04739, EC 1.1.1.35). Catalysed by 3-hydroxyacyl-CoA dehydrogenase: PtA15_9A50.
23. (S)-3-Hydroxytetradecanoyl-CoA <=> trans-Tetradec-2-enoyl-CoA. (S)-3-Hydroxytetradecanoyl-CoA <=> trans-Tetradec-2-enoyl-CoA + H2O (R04740, EC 4.2.1.17). Catalysed by enoyl-CoA hydratase: PtA15_7A633.
24. trans-Tetradec-2-enoyl-CoA => Tetradecanoyl-CoA. Tetradecanoyl-CoA + NADP+ <=> trans-Tetradec-2-enoyl-CoA + NADPH + H+ (R03989, EC 1.3.1.38). Catalysed by mitochondrial enoyl-[acyl-carrier protein] reductase / trans-2-enoyl-CoA reductase: PtA15_2A735.
25. Tetradecanoyl-CoA + Acetyl-CoA => 3-Oxopalmitoyl-CoA. Tetradecanoyl-CoA + Acetyl-CoA <=> CoA + 3-Oxopalmitoyl-CoA (R03991, EC 2.3.1.16). Catalysed by acetyl-CoA acyltransferase 2: PtA15_2A784.
26. 3-Oxopalmitoyl-CoA <=> (S)-3-Hydroxyhexadecanoyl-CoA. (S)-3-Hydroxyhexadecanoyl-CoA + NAD+ <=> 3-Oxopalmitoyl-CoA + NADH + H+ (R04737, EC 1.1.1.35). Catalysed by 3-hydroxyacyl-CoA dehydrogenase: PtA15_9A50.
27. (S)-3-Hydroxyhexadecanoyl-CoA <=> trans-Hexadec-2-enoyl-CoA. (S)-3-Hydroxyhexadecanoyl-CoA <=> trans-Hexadec-2-enoyl-CoA + H2O (R04738, EC 4.2.1.17). Catalysed by enoyl-CoA hydratase: PtA15_7A633.
28. trans-Hexadec-2-enoyl-CoA => Palmitoyl-CoA. Palmitoyl-CoA + NADP+ <=> trans-Hexadec-2-enoyl-CoA + NADPH + H+ (R01278, EC 1.3.1.38). Catalysed by mitochondrial enoyl-[acyl-carrier protein] reductase / trans-2-enoyl-CoA reductase: PtA15_2A735.

[Further reactions]
- Palmitoyl-CoA => Hexadecanoic acid. Palmitoyl-CoA + H2O <=> CoA + Hexadecanoic acid (R01274, EC 3.1.2.22). Catalysed by palmitoyl-protein thioesterase: PtA15_16A420, PtA15_16A426.
- Very-long-chain 3-oxoacyl-CoA => Very-long-chain (3R)-3-hydroxyacyl-CoA. Very-long-chain (3R)-3-hydroxyacyl-CoA + NADP+ <=> Very-long-chain 3-oxoacyl-CoA + NADPH + H+ (R10826, EC 1.1.1.330). Catalysed by 17beta-estradiol 17-dehydrogenase / very-long-chain 3-oxoacyl-CoA reductase: PtA15_2A666.
- Very-long-chain (3R)-3-hydroxyacyl-CoA => Very-long-chain trans-2,3-dehydroacyl-CoA. Very-long-chain (3R)-3-hydroxyacyl-CoA <=> Very-long-chain trans-2,3-dehydroacyl-CoA + H2O (R10827, EC 4.2.1.134). Catalysed by very-long-chain (3R)-3-hydroxyacyl-CoA dehydratase: PtA15_11A460.
- Very-long-chain trans-2,3-dehydroacyl-CoA => Long-chain acyl-CoA. Very-long-chain acyl-CoA + NADP+ <=> Very-long-chain trans-2,3-dehydroacyl-CoA + NADPH + H+ (R10828, EC 1.3.1.93). Catalysed by very-long-chain enoyl-CoA reductase: PtA15_14A129.

Name of this pathway: Fatty acid elongation - Puccinia triticina (wheat leaf rust)
KEGG pathway ptrc00062
Class: Metabolism > Lipid metabolism

[Modules complete in this genome]
- Fatty acid elongation in mitochondria (M00085)
